KBase model GCF_000217995.1: Pentose phosphate pathway
Organism: Methanosalsum zhilinae DSM 4017
5 reactions and 4 genes.
The model file names no subsystems; reactions are grouped by the subsystem or pathway that their identifiers have in BiGG, VMH, KEGG or MetaCyc, so a group may be only a fragment of its pathway.

- D-fructose-6-phosphate + D-Erythrose4-phosphate -> Glyceraldehyde3-phosphate + Sedoheptulose7-phosphate in the cytosol. sedoheptulose-7-phosphate:D-glyceraldehyde-3-phosphate glyceronetransferase (EC 2.2.1.2), no gene assigned. KEGG R08575.
- Glyceraldehyde3-phosphate + Sedoheptulose7-phosphate -> ribose-5-phosphate + D-Xylulose5-phosphate in the cytosol. Sedoheptulose-7-phosphate:D-glyceraldehyde-3-phosphate glycolaldehyde transferase (EC 2.2.1.1), no gene assigned. KEGG R01641.
- ribose-5-phosphate <-> D-Ribulose5-phosphate in the cytosol. D-ribose-5-phosphate aldose-ketose-isomerase (EC 5.3.1.6), encoded by rpiA [MZHIL_RS05615]. KEGG R01056.
- Formaldehyde + D-Ribulose5-phosphate <-> D-arabino-6-Phospho-hex-3-ulose in the cytosol. D-arabino-hex-3-ulose-6-phosphate formaldehyde-lyase (D-ribulose-5-phosphate-forming) (EC 4.1.2.43), encoded by hxlA [MZHIL_RS01625] and MZHIL_RS01380. KEGG R05338.
- ATP + ribose-5-phosphate <-> AMP + H+ + PRPP in the cytosol. ATP:D-ribose-5-phosphate diphosphotransferase (EC 2.7.6.1), encoded by MZHIL_RS09595. KEGG R01049.